One subsystem of EMBL GEMs Desulfotomaculum gibsoniae DSM 7213, a genome-scale metabolic model of Desulfotomaculum gibsoniae DSM 7213: 10 reactions and 13 genes.
The model file names no subsystems; reactions are grouped by the subsystem or pathway that their identifiers have in BiGG, VMH, KEGG or MetaCyc, so a group may be only a fragment of its pathway.

1. Phosphoribosylpyrophosphate synthetase, EC 2.7.6.1
   ATP + Alpha-D-Ribose 5-phosphate ⇌ AMP + H+ + 5-Phospho-alpha-D-ribose 1-diphosphate  (cytosol)
   Genes: WP_006523196.1

2. ATP phosphoribosyltransferase, EC 2.4.2.17
   ATP + 5-Phospho-alpha-D-ribose 1-diphosphate → Diphosphate + 1-(5-Phosphoribosyl)-ATP  (cytosol)
   Genes: WP_006523366.1

3. Phosphoribosyl-ATP pyrophosphatase, EC 3.6.1.31
   H2O + 1-(5-Phosphoribosyl)-ATP → H+ + Diphosphate + 1-(5-Phosphoribosyl)-AMP  (cytosol)
   Genes: WP_006523117.1

4. Phosphoribosyl-AMP cyclohydrolase, EC 3.5.4.19
   H2O + 1-(5-Phosphoribosyl)-AMP → 1-(5-Phosphoribosyl)-5-[(5-phosphoribosylamino)methylideneamino]imidazole-4-carboxamide  (cytosol)
   Genes: WP_006523117.1

5. 1-(5-phosphoribosyl)-5-[(5-phosphoribosylamino)methylideneamino)imidazole-4-carboxamide isomerase, EC 5.3.1.16
   1-(5-Phosphoribosyl)-5-[(5-phosphoribosylamino)methylideneamino]imidazole-4-carboxamide ⇌ 5-[(5-phospho-1-deoxyribulos-1-ylamino)methylideneamino]-1-(5-phosphoribosyl)imidazole-4-carboxamide  (cytosol)
   Genes: WP_006523119.1

6. Imidazole-glycerol-3-phosphate synthase, EC 4.1.3.-
   L-Glutamine + 5-[(5-phospho-1-deoxyribulos-1-ylamino)methylideneamino]-1-(5-phosphoribosyl)imidazole-4-carboxamide → 5-Amino-1-(5-Phospho-D-ribosyl)imidazole-4-carboxamide + D-erythro-1-(Imidazol-4-yl)glycerol 3-phosphate + L-Glutamate + H+  (cytosol)
   Genes: WP_006522248.1 or WP_006523120.1 or (WP_006523120.1 and WP_041284870.1)

7. Imidazoleglycerol-phosphate dehydratase, EC 4.2.1.19
   D-erythro-1-(Imidazol-4-yl)glycerol 3-phosphate → H2O + 3-(Imidazol-4-yl)-2-oxopropyl phosphate  (cytosol)
   Genes: WP_006523121.1

8. Histidinol-phosphate transaminase, EC 2.6.1.9
   L-Glutamate + 3-(Imidazol-4-yl)-2-oxopropyl phosphate → 2-Oxoglutarate + L-Histidinol phosphate  (cytosol)
   Genes: WP_006523122.1 or WP_006524100.1

9. Histidinol-phosphatase, EC 3.1.3.15
   H2O + L-Histidinol phosphate → L-Histidinol + Phosphate  (cytosol)
   Genes: WP_006520381.1 or WP_006523121.1 or WP_006523523.1

10. Histidinol dehydrogenase, EC 1.1.1.23
   H2O + L-Histidinol + 2 NAD+ → 3 H+ + L-Histidine + 2 NADH  (cytosol)
   Genes: WP_006523123.1

Genes: WP_006523366.1, WP_006523123.1, WP_006520381.1, WP_006523121.1, WP_006523523.1, WP_006523122.1, WP_006524100.1, WP_006522248.1, WP_006523120.1, WP_041284870.1, WP_006523117.1, WP_006523119.1, WP_006523196.1

Subsystem: Histidine metabolism